A KEGG organism pathway
Organism: Brenneria nigrifluens (Prokaryotes > Bacteria > Enterobacteria > Brenneria)
Genes are placed on KEGG's reference pathway by orthology. The organism may not use every step.

Reaction sequence 1
Step 1: D-Glyceraldehyde 3-phosphate + Pyruvate <=> 1-Deoxy-D-xylulose 5-phosphate. Pyruvate + D-Glyceraldehyde 3-phosphate <=> 1-Deoxy-D-xylulose 5-phosphate + CO2 (R05636, EC 2.2.1.7). Catalysed by 1-deoxy-D-xylulose-5-phosphate synthase: EH206_16970.
Step 2: 1-Deoxy-D-xylulose 5-phosphate => 2-C-Methyl-D-erythritol 4-phosphate. 2-C-Methyl-D-erythritol 4-phosphate + NADP+ <=> 1-Deoxy-D-xylulose 5-phosphate + NADPH + H+ (R05688, EC 1.1.1.267). Catalysed by 1-deoxy-D-xylulose-5-phosphate reductoisomerase: EH206_17485.
Step 3: 2-C-Methyl-D-erythritol 4-phosphate => 4-(Cytidine 5'-diphospho)-2-C-methyl-D-erythritol. 2-C-Methyl-D-erythritol 4-phosphate + CTP <=> 4-(Cytidine 5'-diphospho)-2-C-methyl-D-erythritol + Diphosphate (R05633, EC 2.7.7.60). Catalysed by 2-C-methyl-D-erythritol 4-phosphate cytidylyltransferase: EH206_04440.
Step 4: 4-(Cytidine 5'-diphospho)-2-C-methyl-D-erythritol => 2-Phospho-4-(cytidine 5'-diphospho)-2-C-methyl-D-erythritol. 4-(Cytidine 5'-diphospho)-2-C-methyl-D-erythritol + ATP <=> 2-Phospho-4-(cytidine 5'-diphospho)-2-C-methyl-D-erythritol + ADP (R05634, EC 2.7.1.148). Catalysed by 4-diphosphocytidyl-2-C-methyl-D-erythritol kinase: EH206_10490.
Step 5: 2-Phospho-4-(cytidine 5'-diphospho)-2-C-methyl-D-erythritol => 2-C-Methyl-D-erythritol 2,4-cyclodiphosphate. 2-Phospho-4-(cytidine 5'-diphospho)-2-C-methyl-D-erythritol <=> 2-C-Methyl-D-erythritol 2,4-cyclodiphosphate + CMP (R05637, EC 4.6.1.12). Catalysed by 2-C-methyl-D-erythritol 2,4-cyclodiphosphate synthase: EH206_04445.
Step 6: 2-C-Methyl-D-erythritol 2,4-cyclodiphosphate => 1-Hydroxy-2-methyl-2-butenyl 4-diphosphate. 2-C-Methyl-D-erythritol 2,4-cyclodiphosphate + 2 Reduced ferredoxin <=> 1-Hydroxy-2-methyl-2-butenyl 4-diphosphate + H2O + 2 Oxidized ferredoxin (R08689, EC 1.17.7.1). Catalysed by (E)-4-hydroxy-3-methylbut-2-enyl-diphosphate synthase: EH206_05980. Alternatively: 1-Hydroxy-2-methyl-2-butenyl 4-diphosphate + H2O + Oxidized flavodoxin <=> 2-C-Methyl-D-erythritol 2,4-cyclodiphosphate + Reduced flavodoxin (R10859, EC 1.17.7.3). Catalysed by (E)-4-hydroxy-3-methylbut-2-enyl-diphosphate synthase: EH206_05980.
Step 7: 1-Hydroxy-2-methyl-2-butenyl 4-diphosphate => Isopentenyl diphosphate. 1-Hydroxy-2-methyl-2-butenyl 4-diphosphate + 2 Reduced ferredoxin + 2 H+ <=> Isopentenyl diphosphate + 2 Oxidized ferredoxin + H2O (R05884, EC 1.17.7.4). Catalysed by 4-hydroxy-3-methylbut-2-en-1-yl diphosphate reductase: EH206_03260.
Step 8: Isopentenyl diphosphate <=> Dimethylallyl diphosphate (R01123, EC 5.3.3.2). Catalysed by isopentenyl-diphosphate Delta-isomerase: EH206_07970.

Reaction sequence 2 (genes listed for only part of it)
Step 1: Dimethylallyl diphosphate + Isopentenyl diphosphate => Geranyl diphosphate. Dimethylallyl diphosphate + Isopentenyl diphosphate <=> Diphosphate + Geranyl diphosphate (R01658, EC 2.5.1.1). Catalysed by farnesyl diphosphate synthase: EH206_16965.
Step 2: Geranyl diphosphate + Isopentenyl diphosphate => trans,trans-Farnesyl diphosphate. Geranyl diphosphate + Isopentenyl diphosphate <=> Diphosphate + trans,trans-Farnesyl diphosphate (R02003, EC 2.5.1.10). Catalysed by farnesyl diphosphate synthase: EH206_16965.
Step 3: trans,trans-Farnesyl diphosphate + Isopentenyl diphosphate => Geranylgeranyl diphosphate. Reaction R02061. No gene is listed for this step.

Further reactions
* Acetyl-CoA <=> Acetoacetyl-CoA. 2 Acetyl-CoA <=> CoA + Acetoacetyl-CoA (R00238, EC 2.3.1.9). Catalysed by acetyl-CoA C-acetyltransferase: EH206_16240, EH206_14280.
* trans-Anhydromevalonate 5-phosphate => Isopentenyl phosphate. trans-Anhydromevalonate 5-phosphate <=> Isopentenyl phosphate + CO2 (R12895, EC 4.1.1.126). Catalysed by flavin prenyltransferase: EH206_06860.
* 1-Hydroxy-2-methyl-2-butenyl 4-diphosphate => Dimethylallyl diphosphate. Dimethylallyl diphosphate + 2 Oxidized ferredoxin + H2O <=> 1-Hydroxy-2-methyl-2-butenyl 4-diphosphate + 2 Reduced ferredoxin + 2 H+ (R08210, EC 1.17.7.4). Catalysed by 4-hydroxy-3-methylbut-2-en-1-yl diphosphate reductase: EH206_03260.
* trans,trans-Farnesyl diphosphate => di-trans,poly-cis-Undecaprenyl diphosphate. trans,trans-Farnesyl diphosphate + 8 Isopentenyl diphosphate <=> di-trans,poly-cis-Undecaprenyl diphosphate + 8 Diphosphate (R06447, EC 2.5.1.31). Catalysed by undecaprenyl diphosphate synthase: EH206_17480.
* trans,trans-Farnesyl diphosphate => all-trans-Octaprenyl diphosphate. trans,trans-Farnesyl diphosphate + 5 Isopentenyl diphosphate <=> all-trans-Octaprenyl diphosphate + 5 Diphosphate (R09248, EC 2.5.1.90). Catalysed by octaprenyl-diphosphate synthase: EH206_18920.

Compounds on the reference map, across all species
Pyruvate; Acetyl-CoA; D-Glyceraldehyde 3-phosphate; Isopentenyl diphosphate; Dimethylallyl diphosphate; Acetoacetyl-CoA; Geranyl diphosphate; Geranylgeranyl diphosphate; (S)-3-Hydroxy-3-methylglutaryl-CoA; (R)-Mevalonate; trans,trans-Farnesyl diphosphate; (R)-5-Phosphomevalonate; (2E,6E)-Farnesol; (R)-5-Diphosphomevalonate; all-trans-Hexaprenyl diphosphate; cis-1,4-Polyisoprene; 2-trans,6-trans-Farnesal; all-trans-Nonaprenyl diphosphate; all-trans-Octaprenyl diphosphate; all-trans-Heptaprenyl diphosphate; Protein C-terminal S-farnesyl-L-cysteine; di-trans,poly-cis-Undecaprenyl diphosphate; Protein C-terminal S-farnesyl-L-cysteine methyl ester; Phytyl diphosphate; ditrans,polycis-Polyprenyl diphosphate; Polyprenol; 2-C-Methyl-D-erythritol 4-phosphate; 4-(Cytidine 5'-diphospho)-2-C-methyl-D-erythritol; 2-Phospho-4-(cytidine 5'-diphospho)-2-C-methyl-D-erythritol; 1-Deoxy-D-xylulose 5-phosphate; 2-C-Methyl-D-erythritol 2,4-cyclodiphosphate; 1-Hydroxy-2-methyl-2-butenyl 4-diphosphate; Isoprene; 2-cis,6-trans-Farnesyl diphosphate; all-trans-Decaprenyl diphosphate; trans,octacis-Decaprenyl diphosphate; Farnesylcysteine; 2-cis,6-cis-Farnesyl diphosphate; tritrans,heptacis-Undecaprenyl diphosphate; trans,polycis-Polyprenyl diphosphate; S-Farnesyl protein; trans,trans-Farnesyl phosphate; Isopentenyl phosphate; (R)-Mevalonate 3-phosphate; (R)-Mevalonate 3,5-bisphosphate; trans-Anhydromevalonate 5-phosphate

Name of this pathway: Terpenoid backbone biosynthesis - Brenneria nigrifluens
KEGG pathway bng00900
Class: Metabolism > Metabolism of terpenoids and polyketides

Terpenoids, also known as isoprenoids, are a large class of natural products consisting of isoprene (C5) units. There are two biosynthetic pathways, the mevalonate pathway and the non-mevalonate pathway or the MEP/DOXP pathway, for the terpenoid building blocks: isopentenyl diphosphate (IPP) and dimethylallyl diphosphate (DMAPP). The action of prenyltransferases then generates higher-order building blocks: geranyl diphosphate (GPP), farsenyl diphosphate (FPP), and geranylgeranyl diphosphate (GGPP), which are the precursors of monoterpenoids (C10), sesquiterpenoids (C15), and diterpenoids (C20), respectively. Condensation of these building blocks gives rise to the precursors of sterols (C30) and carotenoids (C40). The MEP/DOXP pathway is absent in higher animals and fungi, but in green plants the MEP/DOXP and mevalonate pathways co-exist in separate cellular compartments. The MEP/DOXP pathway, operating in the plastids, is responsible for the formation of essential oil monoterpenes and linalyl acetate, some sesquiterpenes, diterpenes, and carotenoids and phytol. The mevalonate pathway, operating in the cytosol, gives rise to triterpenes, sterols, and most sesquiterpenes.

Modules complete in this genome
* C10-C20 isoprenoid biosynthesis, bacteria (M00364)
* C5 isoprenoid biosynthesis, non-mevalonate pathway (M00096)

Related pathways
* Glycolysis / Gluconeogenesis; Ubiquinone and other terpenoid-quinone biosynthesis; Cysteine and methionine metabolism
